Organism: Salvia bowleyana
Source: MapMan bin assignment (PLAZA 5.0)

Genes assigned to this bin (2):
- SalBow8G0594
- SalBow8G2736

MapMan bin: Cell cycle organisation > DNA replication > maturation > ribonuclease H2 complex > subunit C
Identifier: 13.2.4.1.3
Parent bin: Cell cycle organisation > DNA replication > maturation > ribonuclease H2 complex
